UMP biosynthesis via de novo pathway in Toxoplasma gondii ME49

Class: Pyrimidine metabolism. Proteins placed by automatic annotation (unreviewed entries).

Sub-pathway: orotate from (S)-dihydroorotate (quinone route)
Step 1 of 1: dihydroorotate dehydrogenase (quinone) (EC 1.3.5.2). Genes: TGME49_210790 (A0A125YJK1)
  (S)-dihydroorotate + a quinone = orotate + a quinol [RHEA:30187]

Sub-pathway: UMP from orotate
Step 2 of 2: orotidine-5'-phosphate decarboxylase (EC 4.1.1.23). Genes: TGME49_259690 (A0A125YRV4)
  orotidine 5'-phosphate + H(+) = UMP + CO2 [RHEA:11596]

Not placed at a step:
Other members. Genes: TGME49_259660 (A0A125YGM5), TGME49_291640 (A0A125YN71), TGME49_293610 (A0A125YRM5)
